Glycolysis in Actinomadura rubteroloni

Class: Carbohydrate degradation. Proteins placed by automatic annotation (unreviewed entries).

Sub-pathway: D-glyceraldehyde 3-phosphate and glycerone phosphate from D-glucose
Step 2 of 4: glucose-6-phosphate isomerase (EC 5.3.1.9). Genes: pgi_1 (BTM25_54130, A0A2P4UBN5)
  alpha-D-glucose 6-phosphate = beta-D-fructose 6-phosphate [RHEA:11816]
Step 3 of 4: diphosphate--fructose-6-phosphate 1-phosphotransferase (EC 2.7.1.90). Genes: pfkA1 (BTM25_27520, A0A2P4UGE0)
  beta-D-fructose 6-phosphate + diphosphate = beta-D-fructose 1,6-bisphosphate + phosphate + H(+) [RHEA:13613]
Step 4 of 4: fructose-bisphosphate aldolase (EC 4.1.2.13). Genes: fba (BTM25_02920, A0A2P4ULI2)
  beta-D-fructose 1,6-bisphosphate = D-glyceraldehyde 3-phosphate + dihydroxyacetone phosphate [RHEA:14729]

Sub-pathway: D-glyceraldehyde 3-phosphate from glycerone phosphate
Step 1 of 1: triose-phosphate isomerase (EC 5.3.1.1). Genes: tpiA (BTM25_57520, A0A2P4UBB0)
  D-glyceraldehyde 3-phosphate = dihydroxyacetone phosphate [RHEA:18585]

Sub-pathway: pyruvate from D-glyceraldehyde 3-phosphate
Step 2 of 5: phosphoglycerate kinase (EC 2.7.2.3). Genes: pgk (BTM25_57530, A0A2P4UBB3)
  (2R)-3-phosphoglycerate + ATP = (2R)-3-phospho-glyceroyl phosphate + ADP [RHEA:14801]
Step 3 of 5: phosphoglycerate mutase (2,3-diphosphoglycerate-dependent) (EC 5.4.2.11); phosphoglycerate mutase (2,3-diphosphoglycerate-independent) (EC 5.4.2.12). Genes: gpmA_1 (BTM25_00590, A0A2P4UKW1)
  (2R)-2-phosphoglycerate = (2R)-3-phosphoglycerate [RHEA:15901]
Step 4 of 5: phosphopyruvate hydratase (EC 4.2.1.11). Genes: eno (BTM25_19210, A0A2P4UR44)
  (2R)-2-phosphoglycerate = phosphoenolpyruvate + H2O [RHEA:10164]
Step 5 of 5: pyruvate kinase (EC 2.7.1.40). Genes: pyk (BTM25_25630, A0A2P4UFX7)
  pyruvate + ATP = phosphoenolpyruvate + ADP + H(+) [RHEA:18157]
